(R)-mevalonate degradation in Bradymonas sediminis

Class: Metabolic intermediate metabolism. Proteins placed by automatic annotation (unreviewed entries).

Sub-pathway: (S)-3-hydroxy-3-methylglutaryl-CoA from (R)-mevalonate
Step 1 of 1: hydroxymethylglutaryl-CoA reductase (EC 1.1.1.88). Genes: DN745_02575 (A0A2Z4FH13), DN745_02590 (A0A2Z4FHP9)
  (R)-mevalonate + 2 NAD(+) + CoA = (3S)-3-hydroxy-3-methylglutaryl-CoA + 2 NADH + 2 H(+) [RHEA:14833]
